A KEGG organism pathway
Organism: Shewanella pealeana (Prokaryotes > Bacteria > other Gammaproteobacteria > Shewanella)
Derived from the reference map by orthology, which does not show that the pathway is active here.

## Reactions
* 2,5-Dichloro-carboxymethylenebut-2-en-4-olide => 2,5-Dichloro-4-oxohex-2-enedioate. 2,5-Dichloro-carboxymethylenebut-2-en-4-olide + H2O <=> 2,5-Dichloro-4-oxohex-2-enedioate (R06835, EC 3.1.1.45). Catalysed by carboxymethylenebutenolidase: Spea_0743.
* cis-2-Chloro-4-carboxymethylenebut-2-en-1,4-olide => 2-Chloromaleylacetate. cis-2-Chloro-4-carboxymethylenebut-2-en-1,4-olide + H2O <=> 2-Chloromaleylacetate (R05511, EC 3.1.1.45). Catalysed by carboxymethylenebutenolidase: Spea_0743.
* trans-4-Carboxymethylenebut-2-en-4-olide => 2-Maleylacetate. trans-4-Carboxymethylenebut-2-en-4-olide + H2O <=> 2-Maleylacetate (R06838, EC 3.1.1.45). Catalysed by carboxymethylenebutenolidase: Spea_0743.
* cis-4-Carboxymethylenebut-2-en-4-olide => 2-Maleylacetate. cis-4-Carboxymethylenebut-2-en-4-olide + H2O <=> 2-Maleylacetate (R03893, EC 3.1.1.45). Catalysed by carboxymethylenebutenolidase: Spea_0743.
* Protoanemonin => cis-Acetylacrylate. Protoanemonin + H2O <=> cis-Acetylacrylate (R05510, EC 3.1.1.45). Catalysed by carboxymethylenebutenolidase: Spea_0743.
* 2,3,5-Trichlorodienelactone => 2,3,5-Trichloromaleylacetate. 2,3,5-Trichlorodienelactone + H2O <=> 2,3,5-Trichloromaleylacetate (R09136, EC 3.1.1.45). Catalysed by carboxymethylenebutenolidase: Spea_0743.

Name of this pathway: Chlorocyclohexane and chlorobenzene degradation - Shewanella pealeana
KEGG pathway spl00361
Class: Metabolism > Xenobiotics biodegradation and metabolism
